Organism: Terriglobus roseus. Proteins placed by automatic annotation (unreviewed entries).

Member: glucosamine-1-phosphate N-acetyltransferase (EC 2.3.1.157); UDP-N-acetylglucosamine diphosphorylase (EC 2.7.7.23). Genes: glmU (SAMN05444167_1836, A0A1G7JJ73)
  alpha-D-glucosamine 1-phosphate + acetyl-CoA = N-acetyl-alpha-D-glucosamine 1-phosphate + CoA + H(+) [RHEA:13725]
  N-acetyl-alpha-D-glucosamine 1-phosphate + UTP + H(+) = UDP-N-acetyl-alpha-D-glucosamine + diphosphate [RHEA:13509]
Member: UDP-3-O-(3-hydroxymyristoyl)glucosamine N-acyltransferase (EC 2.3.1.191). Genes: lpxD (SAMN05444167_1670, A0A1G7J339)
  a UDP-3-O-[(3R)-3-hydroxyacyl]-alpha-D-glucosamine + a (3R)-hydroxyacyl-[ACP] = a UDP-2-N,3-O-bis[(3R)-3-hydroxyacyl]-alpha-D-glucosamine + holo-[ACP] + H(+) [RHEA:53836]

Pathway: LPS lipid A biosynthesis (bacterial outer membrane biogenesis) in Terriglobus roseus.
